A KEGG organism pathway
Organism: Halobellus limi (Prokaryotes > Archaea > Methanobacteriota > Halobellus)
Projected from a reference pathway through KEGG orthologs, so not all of it need apply to this organism.

[Reactions]
  3-Ketoglutaryl-[acp] methyl ester => 3-Hydroxyglutaryl-[acp] methyl ester. 3-Ketoglutaryl-[acp] methyl ester + NADPH + H+ <=> 3-Hydroxyglutaryl-[acp] methyl ester + NADP+ (R10116, EC 1.1.1.100). Catalysed by 3-oxoacyl-[acyl-carrier protein] reductase: DV707_09815, DV707_15960.
  3-Ketopimeloyl-[acp] methyl ester => 3-Hydroxypimeloyl-[acp] methyl ester. 3-Ketopimeloyl-[acp] methyl ester + NADPH + H+ <=> 3-Hydroxypimeloyl-[acp] methyl ester + NADP+ (R10120, EC 1.1.1.100). Catalysed by 3-oxoacyl-[acyl-carrier protein] reductase: DV707_09815, DV707_15960.
  Biotin => Biotinyl-5'-AMP. ATP + Biotin <=> Diphosphate + Biotinyl-5'-AMP (R01074, EC 6.3.4.15). Catalysed by BirA family transcriptional regulator, biotin operon repressor / biotin---[acetyl-CoA-carboxylase] ligase: DV707_05165.
  Biotinyl-5'-AMP => Holo-[carboxylase]. Biotinyl-5'-AMP + Apo-[carboxylase] <=> AMP + Holo-[carboxylase] (R05145, EC 6.3.4.15). Catalysed by BirA family transcriptional regulator, biotin operon repressor / biotin---[acetyl-CoA-carboxylase] ligase: DV707_05165.

The pathway described above: Biotin metabolism - Halobellus limi
KEGG pathway hlm00780
Class: Metabolism > Metabolism of cofactors and vitamins
